Biosynthesis of various siderophores - Kocuria rhizophila
KEGG pathway krh00975
Organism: Kocuria rhizophila (Prokaryotes > Bacteria > Actinomycetota > Kocuria)
Genes are placed on KEGG's reference pathway by orthology. The organism may not use every step.
Class: Metabolism > Biosynthesis of other secondary metabolites

[Reactions]
- Links L-2,4-Diaminobutanoate and 1,3-Diaminopropane. L-2,4-Diaminobutanoate <=> 1,3-Diaminopropane + CO2 (R07650, EC 4.1.1.86). Catalysed by L-2,4-diaminobutyrate decarboxylase: ddc (KRH_10970).
- Cadaverine + FADH2 + Oxygen <=> N-Hydroxycadaverine + FAD + H2O (R13598, EC 1.14.13.-). Catalysed by putrescine/cadaverine/1,3-diaminopropane N-hydroxylase: KRH_10960.
